Nucleotide excision repair - Lichenicola cladoniae
KEGG pathway lck03420
Organism: Lichenicola cladoniae (Prokaryotes > Bacteria > Alphaproteobacteria > Lichenicola)
The steps and any description are KEGG's general ones. This genome's genes are matched to them by orthology.
Class: Genetic Information Processing > Replication and repair

Genes:
mfd (HN018_08845): transcription-repair coupling factor [K03723; EC 5.6.2.4]
uvrA (HN018_10250): excinuclease ABC subunit UvrA [K03701]
uvrB (HN018_06295): excinuclease ABC subunit UvrB [K03702]
uvrC (HN018_09585): excinuclease ABC subunit UvrC [K03703]
HN018_07095: UvrD-helicase domain-containing protein [K03657; EC 5.6.2.4]
HN018_09150: UvrD-helicase domain-containing protein [K03657; EC 5.6.2.4]
HN018_23745: UvrD-helicase domain-containing protein [K03657; EC 5.6.2.4]
polA (HN018_18910): DNA polymerase I [K02335; EC 2.7.7.7]
ligA (HN018_14160): NAD-dependent DNA ligase LigA [K01972; EC 6.5.1.2]
